Prephenate biosynthesis in Volvox reticuliferus

Class: Metabolic intermediate biosynthesis. Proteins placed by automatic annotation (unreviewed entries).

Sub-pathway: prephenate from chorismate
Step 1 of 1: chorismate mutase (EC 5.4.99.5). Genes: Vretifemale_6869 (A0A8J4C9N2)
  chorismate = prephenate [RHEA:13897]
